Photosynthesis > photophosphorylation > photosystem II > repair and reassembly cycle > assembly factor (HHL1)
Spirodela polyrhiza, MapMan bin assignment (MapMan store resource 545)

Identifier: 1.1.1.4.6
Parent bin: Photosynthesis > photophosphorylation > photosystem II > repair and reassembly cycle

Genes assigned to this bin (1):
- spipo20g0004300
